Terpenoid backbone biosynthesis - Apis laboriosa (Himalayan honeybee)
KEGG pathway alab00900
Organism: Apis laboriosa (Himalayan honeybee) (Eukaryotes > Animals > Insects > Hymenoptera)
Derived from the reference map by orthology, which does not show that the pathway is active here.
Class: Metabolism > Metabolism of terpenoids and polyketides

Terpenoids, also known as isoprenoids, are a large class of natural products consisting of isoprene (C5) units. There are two biosynthetic pathways, the mevalonate pathway and the non-mevalonate pathway or the MEP/DOXP pathway, for the terpenoid building blocks: isopentenyl diphosphate (IPP) and dimethylallyl diphosphate (DMAPP). The action of prenyltransferases then generates higher-order building blocks: geranyl diphosphate (GPP), farsenyl diphosphate (FPP), and geranylgeranyl diphosphate (GGPP), which are the precursors of monoterpenoids (C10), sesquiterpenoids (C15), and diterpenoids (C20), respectively. Condensation of these building blocks gives rise to the precursors of sterols (C30) and carotenoids (C40). The MEP/DOXP pathway is absent in higher animals and fungi, but in green plants the MEP/DOXP and mevalonate pathways co-exist in separate cellular compartments. The MEP/DOXP pathway, operating in the plastids, is responsible for the formation of essential oil monoterpenes and linalyl acetate, some sesquiterpenes, diterpenes, and carotenoids and phytol. The mevalonate pathway, operating in the cytosol, gives rise to triterpenes, sterols, and most sesquiterpenes.

C5 isoprenoid biosynthesis, mevalonate pathway (module M00095, complete in this genome)
1) Acetyl-CoA <=> Acetoacetyl-CoA. 2 Acetyl-CoA <=> CoA + Acetoacetyl-CoA (R00238, EC 2.3.1.9). Catalysed by acetyl-CoA C-acetyltransferase: Acat2 (122718489), Acat1 (122720767).
2) Acetoacetyl-CoA + Acetyl-CoA => (S)-3-Hydroxy-3-methylglutaryl-CoA. (S)-3-Hydroxy-3-methylglutaryl-CoA + CoA <=> Acetyl-CoA + H2O + Acetoacetyl-CoA (R01978, EC 2.3.3.10). Catalysed by hydroxymethylglutaryl-CoA synthase: Hmgs (122714809).
3) (S)-3-Hydroxy-3-methylglutaryl-CoA => (R)-Mevalonate. (R)-Mevalonate + CoA + 2 NADP+ <=> (S)-3-Hydroxy-3-methylglutaryl-CoA + 2 NADPH + 2 H+ (R02082, EC 1.1.1.34). Catalysed by hydroxymethylglutaryl-CoA reductase (NADPH): Hmgcr (122715961).
4) (R)-Mevalonate => (R)-5-Phosphomevalonate. ATP + (R)-Mevalonate <=> ADP + (R)-5-Phosphomevalonate (R02245, EC 2.7.1.36). Catalysed by mevalonate kinase: 122711488.
5) (R)-5-Phosphomevalonate => (R)-5-Diphosphomevalonate. ATP + (R)-5-Phosphomevalonate <=> ADP + (R)-5-Diphosphomevalonate (R03245, EC 2.7.4.2). Catalysed by phosphomevalonate kinase: Pmvk (122716022).
6) (R)-5-Diphosphomevalonate => Isopentenyl diphosphate. ATP + (R)-5-Diphosphomevalonate <=> ADP + Orthophosphate + Isopentenyl diphosphate + CO2 (R01121, EC 4.1.1.33). Catalysed by diphosphomevalonate decarboxylase: Mvd (122716866).
7) Isopentenyl diphosphate <=> Dimethylallyl diphosphate (R01123, EC 5.3.3.2). Catalysed by isopentenyl-diphosphate Delta-isomerase: Idi (122714901).

C10-C20 isoprenoid biosynthesis, non-plant eukaryotes (module M00367, complete in this genome)
1) Dimethylallyl diphosphate + Isopentenyl diphosphate => Geranyl diphosphate. Dimethylallyl diphosphate + Isopentenyl diphosphate <=> Diphosphate + Geranyl diphosphate (R01658, EC 2.5.1.1). Catalysed by farnesyl diphosphate synthase: 122717537, 122717539, 122717560, 122717618, 122717634; geranylgeranyl diphosphate synthase, type III: qm (122710574).
2) Geranyl diphosphate + Isopentenyl diphosphate => trans,trans-Farnesyl diphosphate. Geranyl diphosphate + Isopentenyl diphosphate <=> Diphosphate + trans,trans-Farnesyl diphosphate (R02003, EC 2.5.1.10). Catalysed by farnesyl diphosphate synthase: 122717537, 122717539, 122717560, 122717618, 122717634; geranylgeranyl diphosphate synthase, type III: qm.
3) trans,trans-Farnesyl diphosphate + Isopentenyl diphosphate => Geranylgeranyl diphosphate. trans,trans-Farnesyl diphosphate + Isopentenyl diphosphate <=> Diphosphate + Geranylgeranyl diphosphate (R02061, EC 2.5.1.29). Catalysed by geranylgeranyl diphosphate synthase, type III: qm.

Further reactions
- trans,trans-Farnesyl diphosphate => ditrans,polycis-Polyprenyl diphosphate. trans,trans-Farnesyl diphosphate + n Isopentenyl diphosphate <=> ditrans,polycis-Polyprenyl diphosphate + n Diphosphate (R05556, EC 2.5.1.87). Catalysed by ditrans,polycis-polyprenyl diphosphate synthase: Dhdds (122718435); dehydrodolichyl diphosphate syntase complex subunit NUS1: Tango14 (122714670).
- trans,trans-Farnesyl diphosphate => all-trans-Decaprenyl diphosphate. trans,trans-Farnesyl diphosphate + 7 Isopentenyl diphosphate <=> all-trans-Decaprenyl diphosphate + 7 Diphosphate (R09249, EC 2.5.1.91). Catalysed by decaprenyl-diphosphate synthase subunit 1: qless (122715618); decaprenyl-diphosphate synthase subunit 2: Pdss2 (122710382).
- trans,trans-Farnesyl diphosphate => S-Farnesyl protein. trans,trans-Farnesyl diphosphate + Protein-cysteine <=> S-Farnesyl protein + Diphosphate (R09844, EC 2.5.1.58). Catalysed by protein farnesyltransferase subunit beta: Fntb (122712807); protein farnesyltransferase/geranylgeranyltransferase type-1 subunit alpha: Fnta (122715841).
- S-Farnesyl protein => Protein C-terminal S-farnesyl-L-cysteine. S-Farnesyl protein + H2O <=> Protein C-terminal S-farnesyl-L-cysteine + Peptide (R09845, EC 3.4.24.84). Catalysed by STE24 endopeptidase: 122720251; intramembrane prenyl-peptidase: Sras (122715311).
- Protein C-terminal S-farnesyl-L-cysteine => Protein C-terminal S-farnesyl-L-cysteine methyl ester. S-Adenosyl-L-methionine + Protein C-terminal S-farnesyl-L-cysteine <=> S-Adenosyl-L-homocysteine + Protein C-terminal S-farnesyl-L-cysteine methyl ester (R04496, EC 2.1.1.100). Catalysed by protein-S-isoprenylcysteine O-methyltransferase: ste14 (122717175).
- Farnesylcysteine => 2-trans,6-trans-Farnesal. Farnesylcysteine + Oxygen + H2O <=> 2-trans,6-trans-Farnesal + L-Cysteine + Hydrogen peroxide (R09562, EC 1.8.3.5, 1.8.3.6). Catalysed by prenylcysteine oxidase / farnesylcysteine lyase: 122720980.

Modules complete in this genome
- C10-C20 isoprenoid biosynthesis, non-plant eukaryotes (M00367)
- C5 isoprenoid biosynthesis, mevalonate pathway (M00095)
